Ethanolamine degradation in Megalodesulfovibrio gigas DSM 1382 = ATCC 19364

Class: Amine and polyamine degradation. Proteins placed by automatic annotation (unreviewed entries).

Member: ethanolamine ammonia-lyase (EC 4.3.1.7). Genes: eutB (DGI_0527, T2G8G5), eutC (DGI_0528, T2G943)
  ethanolamine = acetaldehyde + NH4(+) [RHEA:15313]
